# Aminobenzoate degradation - Acinetobacter lwoffii
KEGG pathway alw00627
Organism: Acinetobacter lwoffii (Prokaryotes > Bacteria > other Gammaproteobacteria > Acinetobacter)
Projected from a reference pathway through KEGG orthologs, so not all of it need apply to this organism.
Class: Metabolism > Xenobiotics biodegradation and metabolism

[Reactions]
  Benzoyl phosphate => Benzoate. Benzoyl phosphate + H2O <=> Benzoate + Orthophosphate (R01421, EC 3.6.1.7). Catalysed by acylphosphatase: FOB21_03335.
  Crotonoyl-CoA => (S)-3-Hydroxybutanoyl-CoA. (S)-3-Hydroxybutanoyl-CoA <=> Crotonoyl-CoA + H2O (R03026, EC 4.2.1.17). Catalysed by enoyl-CoA hydratase: FOB21_13050, FOB21_01425, FOB21_01535.
  Thiobenzamide => Thiobenzamide S-oxide. Thiobenzamide + Oxygen + NADPH + H+ <=> Thiobenzamide S-oxide + NADP+ + H2O (R07836, EC 1.14.13.-). Catalysed by monooxygenase: FOB21_07420.
  Thiobenzamide S-oxide => Thiobenzamide S,S-dioxide. Thiobenzamide S-oxide + NADPH + H+ + Oxygen <=> Thiobenzamide S,S-dioxide + NADP+ + H2O (R07837, EC 1.14.13.-). Catalysed by monooxygenase: FOB21_07420.
  Benzamide => Benzoate. Benzamide + H2O <=> Benzoate + Ammonia (R05590, EC 3.5.1.4). Catalysed by amidase: FOB21_01170.
